# Galactose metabolism - Octadecabacter temperatus
KEGG pathway otm00052
Organism: Octadecabacter temperatus (Prokaryotes > Bacteria > Alphaproteobacteria > Octadecabacter)
Projected from a reference pathway through KEGG orthologs, so not all of it need apply to this organism.
Class: Metabolism > Carbohydrate metabolism

Galactonate degradation, De Ley-Doudoroff pathway, galactonate => glycerate-3P (module M00552, complete in this genome):
(1) D-Galactonate => 2-Dehydro-3-deoxy-D-galactonate. D-Galactonate <=> 2-Dehydro-3-deoxy-D-galactonate + H2O (R03033, EC 4.2.1.6). Catalysed by galactonate dehydratase: dgoD (OSB_24820).
(2) 2-Dehydro-3-deoxy-D-galactonate => 2-Dehydro-3-deoxy-6-phospho-D-galactonate. ATP + 2-Dehydro-3-deoxy-D-galactonate <=> ADP + 2-Dehydro-3-deoxy-6-phospho-D-galactonate (R03387, EC 2.7.1.58). Catalysed by 2-dehydro-3-deoxygalactonokinase: OSB_28070.
(3) 2-Dehydro-3-deoxy-6-phospho-D-galactonate => D-Glyceraldehyde 3-phosphate. 2-Dehydro-3-deoxy-6-phospho-D-galactonate <=> Pyruvate + D-Glyceraldehyde 3-phosphate (R01064, EC 4.1.2.21). Catalysed by 2-dehydro-3-deoxyphosphogalactonate aldolase: dgoA (OSB_28080).
(4) D-Glyceraldehyde 3-phosphate => 3-Phospho-D-glyceroyl phosphate. D-Glyceraldehyde 3-phosphate + Orthophosphate + NAD+ <=> 3-Phospho-D-glyceroyl phosphate + NADH + H+ (R01061, EC 1.2.1.12). Catalysed by glyceraldehyde 3-phosphate dehydrogenase (phosphorylating): gap (OSB_16900), gapA (OSB_16930).
(5) 3-Phospho-D-glyceroyl phosphate => 3-Phospho-D-glycerate. ATP + 3-Phospho-D-glycerate <=> ADP + 3-Phospho-D-glyceroyl phosphate (R01512, EC 2.7.2.3). Catalysed by phosphoglycerate kinase: pgk (OSB_19320).

Galactose degradation, Leloir pathway, galactose => alpha-D-glucose-1P (module M00632, partly present):
(1) D-Galactose <=> alpha-D-Galactose (R10619, EC 5.1.3.3). Catalysed by aldose 1-epimerase: mro (OSB_28110).
(2) alpha-D-Galactose => alpha-D-Galactose 1-phosphate. Reaction R01092. No gene is listed for this step.
(3) alpha-D-Galactose 1-phosphate + UDP-glucose <=> UDP-alpha-D-galactose + D-Glucose 1-phosphate. Reaction R00955. No gene is listed for this step.
(4) UDP-alpha-D-galactose <=> UDP-glucose. UDP-glucose <=> UDP-alpha-D-galactose (R00291, EC 5.1.3.2). Catalysed by UDP-glucose 4-epimerase: galE_3 (OSB_30810).

Further reactions:
* Galactitol => D-Tagatose. Galactitol + NAD+ <=> D-Tagatose + NADH + H+ (R02928, EC 1.1.1.16). Catalysed by galactitol 2-dehydrogenase / sorbitol dehydrogenase: polS_1 (OSB_12120).
* D-Tagatose 6-phosphate <=> D-Fructose 6-phosphate (R11623, EC 5.1.3.40). Catalysed by D-tagatose 6-phosphate 4-epimerase: kbaZ (OSB_25480).
* D-Galactose => D-Galactono-1,4-lactone. D-Galactose + NAD+ <=> D-Galactono-1,4-lactone + NADH + H+ (R01094, EC 1.1.1.48). Catalysed by D-galactose 1-dehydrogenase: araA (OSB_32620).
* D-Galactose => D-Galactono-1,4-lactone. D-Galactose + NADP+ <=> D-Galactono-1,4-lactone + NADPH + H+ (R01097, EC 1.1.1.48). Catalysed by D-galactose 1-dehydrogenase: araA.
* alpha-D-Glucose <=> alpha-D-Glucose 6-phosphate. ATP + alpha-D-Glucose <=> ADP + alpha-D-Glucose 6-phosphate (R01786, EC 2.7.1.2). Catalysed by glucokinase: glk_1 (OSB_16000), glk_2 (OSB_25350).
* Galactan => D-Galactose. Galactan + H2O <=> D-Galactose + Galactan (R01105, EC 3.2.1.23). Catalysed by beta-galactosidase: OSB_28100.
* alpha-D-Galactosyl-(1->3)-1D-myo-inositol <=> D-Galactose + myo-Inositol. alpha-D-Galactosyl-(1->3)-1D-myo-inositol + H2O <=> myo-Inositol + D-Galactose (R01194, EC 3.2.1.22). Catalysed by alpha-galactosidase: melA (OSB_25540); alpha-galactosidase: rafA (OSB_28060).
* Raffinose => Sucrose. Raffinose + H2O <=> D-Galactose + Sucrose (R01103, EC 3.2.1.22). Catalysed by alpha-galactosidase: melA; alpha-galactosidase: rafA.
* Melibiose => D-Galactose + D-Glucose. Melibiose + H2O <=> D-Galactose + D-Glucose (R01101, EC 3.2.1.22). Catalysed by alpha-galactosidase: melA; alpha-galactosidase: rafA.
* Stachyose => D-Galactose + Raffinose. Stachyose + H2O <=> Raffinose + D-Galactose (R03634, EC 3.2.1.22). Catalysed by alpha-galactosidase: melA; alpha-galactosidase: rafA.
* D-Gal alpha 1->6D-Gal alpha 1->6D-Glucose => Melibiose + D-Galactose. D-Gal alpha 1->6D-Gal alpha 1->6D-Glucose + H2O <=> D-Galactose + Melibiose (R05549, EC 3.2.1.22). Catalysed by alpha-galactosidase: melA; alpha-galactosidase: rafA.
* D-Glucose 1-phosphate <=> UDP-glucose. UTP + D-Glucose 1-phosphate <=> Diphosphate + UDP-glucose (R00289, EC 2.7.7.9). Catalysed by UTP--glucose-1-phosphate uridylyltransferase: gtaB (OSB_31490).
* D-Glucose 1-phosphate <=> alpha-D-Glucose 6-phosphate (R00959, EC 5.4.2.2). Catalysed by phosphoglucomutase: pgm (OSB_13560).
* 3-beta-D-Galactosyl-sn-glycerol <=> Glycerol + D-Galactose. 3-beta-D-Galactosyl-sn-glycerol + H2O <=> D-Galactose + Glycerol (R01104, EC 3.2.1.22). Catalysed by alpha-galactosidase: melA; alpha-galactosidase: rafA.
* Epimelibiose <=> D-Mannose + D-Galactose. Epimelibiose + H2O <=> D-Mannose + D-Galactose (R01329, EC 3.2.1.22). Catalysed by alpha-galactosidase: melA; alpha-galactosidase: rafA.
* Melibiitol <=> D-Sorbitol + D-Galactose. Melibiitol + H2O <=> D-Sorbitol + D-Galactose (R02926, EC 3.2.1.22). Catalysed by alpha-galactosidase: melA; alpha-galactosidase: rafA.

Compounds on the reference map, across all species:
UDP-glucose; D-Glucose; UDP-alpha-D-galactose; D-Fructose 6-phosphate; Sucrose; D-Fructose; D-Glucose 1-phosphate; Glycerone phosphate; Glycerol; D-Glyceraldehyde 3-phosphate; D-Galactose; myo-Inositol; D-Mannose; Lactose; alpha-D-Glucose; alpha-D-Galactose 1-phosphate; Raffinose; D-Glyceraldehyde; alpha-D-Glucose 6-phosphate; D-Sorbitol; D-Tagatose; D-Galactonate; alpha-D-Galactose; D-Tagatose 6-phosphate; D-Galactose 6-phosphate; N-Acetyl-D-galactosamine; 2-Dehydro-3-deoxy-D-galactonate; alpha-D-Galactosyl-(1->3)-1D-myo-inositol; 2-Dehydro-3-deoxy-6-phospho-D-galactonate; Stachyose; Galactitol; D-Galactosamine; D-Galactono-1,5-lactone; D-Galactono-1,4-lactone; UDP-alpha-D-galactofuranose; D-Tagatose 1,6-bisphosphate; Lactose 6'-phosphate; Melibiitol; Epimelibiose; 3-beta-D-Galactosyl-sn-glycerol; Melibiose; D-Gal alpha 1->6D-Gal alpha 1->6D-Glucose; Galactan; Galactitol 1-phosphate; N-Acetyl-D-galactosamine 6-phosphate; D-Galactosamine 6-phosphate

Modules complete in this genome:
* Galactonate degradation, De Ley-Doudoroff pathway, galactonate => glycerate-3P (M00552)

Related pathways:
* Glycolysis / Gluconeogenesis; Pentose phosphate pathway; Pentose and glucuronate interconversions; Fructose and mannose metabolism; Amino sugar and nucleotide sugar metabolism
